Glycolysis/gluconeogenesis in Proteus vulgaris MGYG HGUT 02516
Subsystem of AGORA2 Proteus vulgaris MGYG HGUT 02516, a genome-scale metabolic model of Proteus vulgaris MGYG HGUT 02516, version 2.01. It holds 30 reactions and 32 genes.
Reactions are grouped by the subsystem they have in other AGORA2 strains.

1. 6-phospho-beta-glucosidase (6PHBG), EC 3.2.1.86
   H2O + Salicin 6-phosphate => 2-(Hydroxymethyl)phenol + D-Glucose 6-phosphate  (cytoplasm)
   Genes: Proteus_vulgaris_MGYG_HGUT_02516__.RAST.CDS.964
   MetaNetX MNXR68225

2. alpha-D-Glucose 6-phosphate ketol-isomerase (G6PI), EC 5.3.1.9
   D-Glucose 6-phosphate <=> beta-D-glucose 6-phosphate  (cytoplasm)
   Genes: Proteus_vulgaris_MGYG_HGUT_02516__.RAST.CDS.2695
   MetaNetX MNXR69084

3. beta-D-Glucose 6-phosphate ketol-isomerase (G6PI3), EC 5.3.1.9
   beta-D-glucose 6-phosphate <=> D-Fructose 6-phosphate  (cytoplasm)
   Genes: Proteus_vulgaris_MGYG_HGUT_02516__.RAST.CDS.2695
   MetaNetX MNXR82946

4. Phosphofructokinase (PFK), EC 2.7.1.11
   ATP + D-Fructose 6-phosphate => ADP + D-Fructose 1,6-bisphosphate + H+  (cytoplasm)
   Genes: Proteus_vulgaris_MGYG_HGUT_02516__.RAST.CDS.3110
   MetaNetX MNXR102507

5. Fructose-Bisphosphate Aldolase (FBA), EC 4.1.2.13
   D-Fructose 1,6-bisphosphate <=> Dihydroxyacetone phosphate + Glyceraldehyde 3-phosphate  (cytoplasm)
   Genes: Proteus_vulgaris_MGYG_HGUT_02516__.RAST.CDS.2295 or Proteus_vulgaris_MGYG_HGUT_02516__.RAST.CDS.412
   Rhea 14732; KEGG R01068; MetaNetX MNXR99459

6. Triose-Phosphate Isomerase (TPI), EC 5.3.1.1
   Dihydroxyacetone phosphate <=> Glyceraldehyde 3-phosphate  (cytoplasm)
   Genes: Proteus_vulgaris_MGYG_HGUT_02516__.RAST.CDS.3112
   KEGG R01015; MetaNetX MNXR104918

7. Glyceraldehyde-3-Phosphate Dehydrogenase (GAPD), EC 1.2.1.12, 1.2.1.59
   Glyceraldehyde 3-phosphate + NAD+ + phosphate <=> 3-Phospho-D-glyceroyl phosphate + H+ + NADH  (cytoplasm)
   Genes: Proteus_vulgaris_MGYG_HGUT_02516__.RAST.CDS.524
   Rhea 10303; KEGG R01061; MetaNetX MNXR100040

8. Acylphosphatase (ACYP), EC 3.6.1.7
   3-Phospho-D-glyceroyl phosphate + H2O => 3-Phospho-D-glycerate + H+ + phosphate  (cytoplasm)
   Genes: Proteus_vulgaris_MGYG_HGUT_02516__.RAST.CDS.1295
   KEGG R01515; MetaNetX MNXR95410

9. Phosphoglycerate Kinase (PGK), EC 2.7.2.3
   3-Phospho-D-glycerate + ATP <=> 3-Phospho-D-glyceroyl phosphate + ADP  (cytoplasm)
   Genes: Proteus_vulgaris_MGYG_HGUT_02516__.RAST.CDS.2294
   Rhea 14804; KEGG R01512; MetaNetX MNXR102538

10. Phosphoglycerate Mutase (PGM), EC 5.4.2.1, 5.4.2.11, 5.4.2.12
   D-Glycerate 2-phosphate <=> 3-Phospho-D-glycerate  (cytoplasm)
   Genes: Proteus_vulgaris_MGYG_HGUT_02516__.RAST.CDS.2057 or Proteus_vulgaris_MGYG_HGUT_02516__.RAST.CDS.1837 or Proteus_vulgaris_MGYG_HGUT_02516__.RAST.CDS.1466 or Proteus_vulgaris_MGYG_HGUT_02516__.RAST.CDS.967
   Rhea 15904; KEGG R01518; MetaNetX MNXR102547

11. Fructose-Bisphosphatase (FBP), EC 3.1.3.11
   D-Fructose 1,6-bisphosphate + H2O => D-Fructose 6-phosphate + phosphate  (cytoplasm)
   Genes: Proteus_vulgaris_MGYG_HGUT_02516__.RAST.CDS.485 or Proteus_vulgaris_MGYG_HGUT_02516__.RAST.CDS.3232
   MetaNetX MNXR99465

12. Glucose-6-Phosphate Isomerase (PGI), EC 5.3.1.9
   D-Glucose 6-phosphate <=> D-Fructose 6-phosphate  (cytoplasm)
   Genes: Proteus_vulgaris_MGYG_HGUT_02516__.RAST.CDS.2695
   MetaNetX MNXR102535

13. Phosphoglucomutase (PGMT), EC 5.4.2.2, 5.4.2.5, 5.4.2.8
   D-Glucose 1-phosphate <=> D-Glucose 6-phosphate  (cytoplasm)
   Genes: Proteus_vulgaris_MGYG_HGUT_02516__.RAST.CDS.71
   KEGG R08639; MetaNetX MNXR102548

14. Salicin 6 phosphate glucohydrolase (6PHBG2), EC 3.2.1.86
   H2O + Salicin 6-phosphate => 2-(Hydroxymethyl)phenol + beta-D-glucose 6-phosphate  (cytoplasm)
   Genes: Proteus_vulgaris_MGYG_HGUT_02516__.RAST.CDS.964
   MetaNetX MNXR54928

15. Arbutin 6-phosphate glucohydrolase (AB6PGH), EC 3.2.1.86
   Arbutin 6-phosphate + H2O => D-Glucose 6-phosphate + Hydroquinone  (cytoplasm)
   Genes: Proteus_vulgaris_MGYG_HGUT_02516__.RAST.CDS.964
   MetaNetX MNXR80352

16. Arbutin 6-phosphate glucohydrolase (AB6PGH2), EC 3.2.1.86
   Arbutin 6-phosphate + H2O => beta-D-glucose 6-phosphate + Hydroquinone  (cytoplasm)
   Genes: Proteus_vulgaris_MGYG_HGUT_02516__.RAST.CDS.964
   MetaNetX MNXR79708

17. Acetyl Coenzyme A Synthetase (ACS), EC 6.2.1.1
   Acetate + ATP + CoA => Acetyl-CoA + AMP + Diphosphate  (cytoplasm)
   Genes: Proteus_vulgaris_MGYG_HGUT_02516__.RAST.CDS.2947
   Rhea 23179; KEGG R00235; MetaNetX MNXR95413

18. pyruvate dehydrogenase (dihydrolipoamide) reversible (PDHbr), EC 2.3.1.12
   S-Acetyldihydrolipoamide + CoA <=> Acetyl-CoA + dihydrolipoamide  (cytoplasm)
   Genes: Proteus_vulgaris_MGYG_HGUT_02516__.RAST.CDS.1651
   MetaNetX MNXR55828

19. pyruvate dehydrogenase (dihydrolipoamide dehydrogenase) (PDHc), EC 1.8.1.4
   dihydrolipoamide + NAD+ => H+ + lipoamide + NADH  (cytoplasm)
   Genes: Proteus_vulgaris_MGYG_HGUT_02516__.RAST.CDS.1650
   MetaNetX MNXR55548

20. alcohol dehydrogenase (ethanol) (ALCD2x), EC 1.1.1.1, 1.1.1.71
   Ethanol + NAD+ <=> Acetaldehyde + H+ + NADH  (cytoplasm)
   Genes: Proteus_vulgaris_MGYG_HGUT_02516__.RAST.CDS.1394 or Proteus_vulgaris_MGYG_HGUT_02516__.RAST.CDS.542
   Rhea 25293; KEGG R00754; MetaNetX MNXR95725

21. Thiamin diphosphate carboxylase (THMPPC)
   Acetaldehyde + Thiamine diphosphate <=> Hydroxy ethyl Thiamin diphosphate  (cytoplasm)
   Genes: Proteus_vulgaris_MGYG_HGUT_02516__.RAST.CDS.1176
   MetaNetX MNXR73687

22. 6-phospho-beta-glucosidase (BGLA1), EC 3.2.1.86
   6-Phospho-beta-D-glucosyl-(1,4)-D-glucose + H2O => D-Glucose 6-phosphate + D-glucose  (cytoplasm)
   Genes: Proteus_vulgaris_MGYG_HGUT_02516__.RAST.CDS.964
   MetaNetX MNXR93692

23. aldose 1-epimerase (glucose), reversible (GALM1r), EC 5.1.3.3
   beta D-glucose <=> D-glucose  (cytoplasm)
   Genes: Proteus_vulgaris_MGYG_HGUT_02516__.RAST.CDS.1594
   MetaNetX MNXR93728

24. Hexokinase (D-Glucose:ATP) (HEX1), EC 2.7.1.1, 2.7.1.2
   ATP + D-glucose => ADP + D-Glucose 6-phosphate + H+  (cytoplasm)
   Rhea 17828; KEGG R00299; MetaNetX MNXR100612

25. Enolase (ENO), EC 4.2.1.11
   D-Glycerate 2-phosphate <=> H2O + Phosphoenolpyruvate  (cytoplasm)
   Genes: Proteus_vulgaris_MGYG_HGUT_02516__.RAST.CDS.2283
   Rhea 10167; KEGG R00658; MetaNetX MNXR97932

26. Pyruvate Kinase (PYK), EC 2.7.1.40
   ADP + H+ + Phosphoenolpyruvate => ATP + Pyruvate  (cytoplasm)
   Genes: Proteus_vulgaris_MGYG_HGUT_02516__.RAST.CDS.944 or Proteus_vulgaris_MGYG_HGUT_02516__.RAST.CDS.654 or Proteus_vulgaris_MGYG_HGUT_02516__.RAST.CDS.2501
   Rhea 18160; KEGG R00200; MetaNetX MNXR103371

27. phosphoenolpyruvate synthase (PPS), EC 2.7.9.2
   ATP + H2O + Pyruvate => AMP + 2 H+ + Phosphoenolpyruvate + phosphate  (cytoplasm)
   Genes: Proteus_vulgaris_MGYG_HGUT_02516__.RAST.CDS.713 or Proteus_vulgaris_MGYG_HGUT_02516__.RAST.CDS.961
   MetaNetX MNXR4414

28. fructose-1-phosphate kinase (FRUK), EC 2.7.1.56
   ATP + D-Fructose 1-phosphate => ADP + D-Fructose 1,6-bisphosphate + H+  (cytoplasm)
   Genes: unknown gene and (Proteus_vulgaris_MGYG_HGUT_02516__.RAST.CDS.1779 or Proteus_vulgaris_MGYG_HGUT_02516__.RAST.CDS.1196)
   MetaNetX MNXR2301

29. glucose-1-phosphate adenylyltransferase (GLGC), EC 2.7.7.27
   ATP + D-Glucose 1-phosphate + H+ => ADP alpha-D-glucoside(2-) + Diphosphate  (cytoplasm)
   Genes: Proteus_vulgaris_MGYG_HGUT_02516__.RAST.CDS.755 and unknown gene
   MetaNetX MNXR33815

30. Phosphofructokinase (PFK_2), EC 2.7.1.11
   ATP + D-Tagatose 6-phosphate => ADP + H+ + D-Tagatose 1,6-biphosphate  (cytoplasm)
   Genes: ((Proteus_vulgaris_MGYG_HGUT_02516__.RAST.CDS.1196 or Proteus_vulgaris_MGYG_HGUT_02516__.RAST.CDS.1779) and unknown gene) or Proteus_vulgaris_MGYG_HGUT_02516__.RAST.CDS.3110
   MetaNetX MNXR4173